Trehalose biosynthesis in Amycolatopsis endophytica

Class: Glycan biosynthesis. Proteins placed by automatic annotation (unreviewed entries).

Other members. Genes: HNR02_005992 (A0A853BD95)
